Oxidoreductases: acting on CH or CH2 groups (EC 1.17) in the metabolic network seed_Seed272561_1 of Chlamydia trachomatis serovar D (strain ATCC VR-885 / DSM 19411 / UW-3/Cx)

- 2,3,4,5-Tetrahydrodipicolinate:NADP+ oxidoreductase (rxn02929): NADP(+) + (S)-2,3,4,5-tetrahydrodipicolinate <=> NADPH + H(+) + (S)-2,3-dihydrodipicolinate [cytoplasm]. Genes: peg.371. EC 1.17.1.8
- 2'-Deoxyadenosine 5'-diphosphate:oxidized-thioredoxin 2'-oxidoreductase (rxn05231): ADP + Thioredoxin => trdox + dADP + H2O [cytoplasm]. Genes: peg.846 and peg.847. EC 1.17.4.1
- 2'-Deoxyguanosine 5'-diphosphate:oxidized-thioredoxin 2'-oxidoreductase (rxn05233): GDP + Thioredoxin => dGDP + trdox + H2O [cytoplasm]. Genes: peg.846 and peg.847. EC 1.17.4.1
- 2'-Deoxycytidine diphosphate:oxidized-thioredoxin 2'-oxidoreductase (rxn06076): CDP + Thioredoxin => dCDP + trdox + H2O [cytoplasm]. Genes: peg.846 and peg.847. EC 1.17.4.1
- 2'-Deoxyuridine 5'-diphosphate:oxidized-thioredoxin 2'-oxidoreductase (rxn06075): UDP + Thioredoxin => dUDP + trdox + H2O [cytoplasm]. Genes: peg.846 and peg.847. EC 1.17.4.1
- isopentenyl-diphosphate:NAD(P)+ oxidoreductase (rxn04113): (2E)-4-hydroxy-3-methylbut-2-enyl diphosphate + NADPH + H(+) => NADP(+) + isopentenyl diphosphate + H2O [cytoplasm]. Genes: peg.879. EC 1.17.1.2
- isopentenyl-diphosphate:NAD+ oxidoreductase (rxn08756): NADH + (2E)-4-hydroxy-3-methylbut-2-enyl diphosphate + H(+) => NAD(+) + isopentenyl diphosphate + H2O [cytoplasm]. Genes: peg.879. EC 1.17.1.2
- R08210 (rxn08352): NADH + (2E)-4-hydroxy-3-methylbut-2-enyl diphosphate + H(+) => dimethylallyl diphosphate + NAD(+) + H2O [cytoplasm]. Genes: peg.879. EC 1.17.1.2
- dimethyallyl diphosphate:NADP+ oxidoreductase (rxn04996): (2E)-4-hydroxy-3-methylbut-2-enyl diphosphate + NADPH + H(+) => dimethylallyl diphosphate + NADP(+) + H2O [cytoplasm]. Genes: peg.879. EC 1.17.1.2
